Nucleotide Salvage Pathway in Mycetocola saprophilus NRRL B 24119
Subsystem of EMBL GEMs Mycetocola saprophilus NRRL B 24119, a genome-scale metabolic model of Mycetocola saprophilus NRRL B 24119. It holds 73 reactions and 42 genes.
The model file names no subsystems; reactions are grouped by the subsystem or pathway that their identifiers have in BiGG, VMH, KEGG or MetaCyc, so a group may be only a fragment of its pathway.

reaction | equation | compartment | EC | gene rule | PMID
ADA: Adenosine deaminase | Adenosine + H+ + H2O → Inosine + Ammonium | cytosol | 3.5.4.4 | WP_030142897.1 or WP_030143491.1 or WP_051701562.1 | -
INSH: Inosine hydrolase | H2O + Inosine → Hypoxanthine + D-Ribose | cytosol | 3.2.2.8 | WP_030148569.1 or WP_030149314.1 | -
HXPRT: Hypoxanthine phosphoribosyltransferase (Hypoxanthine) | Hypoxanthine + 5-Phospho-alpha-D-ribose 1-diphosphate → IMP + Diphosphate | cytosol | 2.4.2.8 | WP_030147923.1 or WP_030148863.1 | -
PUNP5: Purine-nucleoside phosphorylase (Inosine) | Inosine + Phosphate ⇌ Hypoxanthine + Alpha-D-Ribose 1-phosphate | cytosol | 2.4.2.15 | WP_030149034.1 | -
PUNP6: Purine-nucleoside phosphorylase (Deoxyinosine) | Deoxyinosine + Phosphate ⇌ 2-Deoxy-D-ribose 1-phosphate + Hypoxanthine | cytosol | 2.4.2.4 | WP_030149034.1 | -
DURIPP: Deoxyuridine phosphorylase | Deoxyuridine + Phosphate ⇌ 2-Deoxy-D-ribose 1-phosphate + Uracil | cytosol | 2.4.2.4 | - | -
PUNP2: Purine-nucleoside phosphorylase (Deoxyadenosine) | Deoxyadenosine + Phosphate ⇌ 2-Deoxy-D-ribose 1-phosphate + Adenine | cytosol | 2.4.2.1 | WP_030149034.1 | -
PUNP4: Purine-nucleoside phosphorylase (Deoxyguanosine) | Deoxyguanosine + Phosphate ⇌ 2-Deoxy-D-ribose 1-phosphate + Guanine | cytosol | 2.4.2.4 | WP_030149034.1 | -
TMDPP: Thymidine phosphorylase | Phosphate + Thymidine ⇌ 2-Deoxy-D-ribose 1-phosphate + Thymine | cytosol | 2.4.2.4 | WP_030143490.1 | -
GUAPRT: Guanine phosphoribosyltransferase | Guanine + 5-Phospho-alpha-D-ribose 1-diphosphate → GMP + Diphosphate | cytosol | 2.4.2.8 | WP_030147923.1 or WP_030148863.1 or WP_051701448.1 | -
GK1: Guanylate kinase (GMP:ATP) | ATP + GMP ⇌ ADP + GDP | cytosol | 2.7.4.8 | WP_030143477.1 | -
PUNP3: Purine-nucleoside phosphorylase (Guanosine) | Guanosine + Phosphate ⇌ Guanine + Alpha-D-Ribose 1-phosphate | cytosol | 2.4.2.15 | WP_030149034.1 | -
PUNP1: Purine-nucleoside phosphorylase (Adenosine) | Adenosine + Phosphate ⇌ Adenine + Alpha-D-Ribose 1-phosphate | cytosol | 2.4.2.1 | WP_030149034.1 | -
ADPT: Adenine phosphoribosyltransferase | Adenine + 5-Phospho-alpha-D-ribose 1-diphosphate → AMP + Diphosphate | cytosol | 2.4.2.8 | WP_051701448.1 | -
PUNP7: Purine-nucleoside phosphorylase (Xanthosine) | Phosphate + Xanthosine ⇌ Alpha-D-Ribose 1-phosphate + Xanthine | cytosol | 2.4.2.1 | WP_030149034.1 | -
XAND: Xanthine dehydrogenase | H2O + NAD+ + Xanthine → H+ + NADH + Urate | cytosol | 1.17.1.4 | WP_030143175.1 | -
XPPT: Xanthine phosphoribosyltransferase | 5-Phospho-alpha-D-ribose 1-diphosphate + Xanthine → Diphosphate + Xanthosine 5'-phosphate | cytosol | 2.4.2.8 | WP_030148863.1 | -
UPPRT: Uracil phosphoribosyltransferase | 5-Phospho-alpha-D-ribose 1-diphosphate + Uracil → Diphosphate + UMP | cytosol | 2.4.2.9 | WP_030143470.1 or WP_030149165.1 | -
UMPK: UMP kinase | ATP + UMP ⇌ ADP + UDP | cytosol | 2.7.4.4 | WP_030148743.1 or WP_043321232.1 | -
ADK1: Adenylate kinase | AMP + ATP ⇌ 2 ADP | cytosol | 2.7.4.3 | WP_030148007.1 | -
ADK3: Adentylate kinase (GTP) | AMP + GTP ⇌ ADP + GDP | cytosol | 2.7.4.4 | WP_030148007.1 | -
AP4AS: Ap4A synthetase | 2 ATP + H+ → P1,P4-Bis(5'-adenosyl) tetraphosphate + Diphosphate | cytosol | 2.7.7 | WP_030147933.1 | -
AP4AH: Ap4A hydrolase | P1,P4-Bis(5'-adenosyl) tetraphosphate + H2O → 2 ADP + 2 H+ | cytosol | 3.6.1.41 | WP_030148918.1 or WP_051701899.1 | -
ATPHs: ATP amine hydrolysis (spontaneous) | ATP + H+ + H2O → ITP + Ammonium | cytosol | 3.5.4.18 | none (spontaneous) | -
ADK4: Adentylate kinase (ITP) | AMP + ITP ⇌ ADP + IDP | cytosol | - | WP_030148007.1 | -
NTP10: Nucleoside-triphosphatase (ITP) | H2O + ITP → H+ + IDP + Phosphate | cytosol | 3.6.1.5 | WP_030148923.1 | -
NTPP9: Nucleoside triphosphate pyrophosphorylase (itp) | H2O + ITP → H+ + IMP + Diphosphate | cytosol | 3.6.1.8 | WP_030148574.1 or WP_081864007.1 | -
CSND: Cytosine deaminase | Cytosine + H+ + H2O → Ammonium + Uracil | cytosol | 3.5.4.1 | WP_030148201.1 or WP_043322250.1 | -
CYTD: Cytidine deaminase | Cytidine + H+ + H2O → Ammonium + Uridine | cytosol | 3.5.4.5 | WP_030143489.1 | -
URIK1: Uridine kinase  ATPUridine | ATP + Uridine → ADP + H+ + UMP | cytosol | 2.7.1.48 | WP_043321371.1 | -
URIK2: Uridine kinase (GTP:Uridine) | GTP + Uridine → GDP + H+ + UMP | cytosol | 2.7.1.48 | WP_043321371.1 | -
CYTDK1: ATP:cytidine 5'-phosphotransferase | ATP + Cytidine → ADP + CMP + H+ | cytosol | 2.7.1.48 | WP_043321371.1 | -
CYTDK2: Cytidine kinase (GTP) | Cytidine + GTP → CMP + GDP + H+ | cytosol | 2.7.1.48 | WP_043321371.1 | -
CYTK1: Cytidylate kinase (CMP) | ATP + CMP ⇌ ADP + CDP | cytosol | 2.7.4.25 | WP_043321232.1 | -
NDPK3: Nucleoside-diphosphate kinase (ATP:CDP) | ATP + CDP ⇌ ADP + CTP | cytosol | 2.7.4.6 | WP_030143793.1 | -
NTP5: Nucleoside-triphosphatase (CTP) | CTP + H2O → CDP + H+ + Phosphate | cytosol | 3.6.1.5 | WP_030148923.1 | -
RNDR3: Ribonucleoside-diphosphate reductase (CDP) | CDP + Reduced thioredoxin → DCDP + H2O + Oxidized thioredoxin | cytosol | 1.17.4.1 | WP_081869607.1 or (WP_030148332.1 and WP_081863904.1) | -
CYTK2: Cytidylate kinase (dCMP) | ATP + DCMP ⇌ ADP + DCDP | cytosol | 2.7.4.25 | WP_043321232.1 | -
NDPK7: Nucleoside-diphosphate kinase (ATP:dCDP) | ATP + DCDP ⇌ ADP + DCTP | cytosol | 2.7.4.6 | WP_030143793.1 | -
DCTPD: DCTP deaminase | DCTP + H+ + H2O → DUTP + Ammonium | cytosol | 3.5.4.13 | WP_030147717.1 | -
DUTPDP: DUTP diphosphatase | DUTP + H2O → DUMP + H+ + Diphosphate | cytosol | 3.6.1.23 | WP_081864074.1 | -
URIDK2r: Uridylate kinase (dUMP) | ATP + DUMP ⇌ ADP + DUDP | cytosol | 2.7.4.9 | WP_030148743.1 or WP_030149445.1 | -
NDPK6: Nucleoside-diphosphate kinase (ATP:dUDP) | ATP + DUDP ⇌ ADP + DUTP | cytosol | 2.7.4.6 | WP_030143793.1 | -
NTPP3: Nucleoside triphosphate pyrophosphorylase (dctp) | DCTP + H2O → DCMP + H+ + Diphosphate | cytosol | 3.6.1.65 | WP_030148176.1 or WP_081864007.1 | -
NTPP4: Nucleoside triphosphate pyrophosphorylase (ctp) | CTP + H2O → CMP + H+ + Diphosphate | cytosol | 3.6.1.8 | WP_030148176.1 or WP_081864007.1 | -
DADA: Deoxyadenosine deaminase | Deoxyadenosine + H+ + H2O → Deoxyinosine + Ammonium | cytosol | 3.5.4.4 | WP_030142897.1 or WP_051701562.1 | -
DURIK1: Deoxyuridine kinase (ATP:Deoxyuridine) | ATP + Deoxyuridine → ADP + DUMP + H+ | cytosol | 2.7.1.21 | WP_030149461.1 | -
GTPH1: GTP diphosphohydrolase | GTP + 2 H2O → GMP + 2 H+ + 2 Phosphate | cytosol | 3.6.1.5 | WP_030143449.1 | -
GTPHs: GTP amine hydrolysis (spontaneous) | GTP + H+ + H2O → Ammonium + XTP | cytosol | - | none (spontaneous) | -
NTPP11: Nucleoside triphosphate pyrophosphorylase (xtp) | H2O + XTP → H+ + Diphosphate + Xanthosine 5'-phosphate | cytosol | 3.6.1.66 | WP_030148574.1 | -
NDPK1: Nucleoside-diphosphate kinase (ATP:GDP) | ATP + GDP ⇌ ADP + GTP | cytosol | 2.7.4.6 | WP_030143793.1 | -
NDPK2: Nucleoside-diphosphate kinase (ATP:UDP) | ATP + UDP ⇌ ADP + UTP | cytosol | 2.7.4.6 | WP_030143793.1 | -
NTPP8: Nucleoside triphosphate pyrophosphorylase (utp) | H2O + UTP → H+ + Diphosphate + UMP | cytosol | 3.6.1.8 | WP_081864007.1 | -
NNATr: Nicotinate-nucleotide adenylyltransferase | ATP + H+ + Nicotinate D-ribonucleotide ⇌ Deamino-NAD+ + Diphosphate | cytosol | 2.7.7.18 | WP_030143777.1 | -
NTP3: Nucleoside-triphosphatase (GTP) | GTP + H2O → GDP + H+ + Phosphate | cytosol | 3.6.5.6 | WP_030148923.1 | -
NTPP2: Nucleoside triphosphate pyrophosphorylase (gtp) | GTP + H2O → GMP + H+ + Diphosphate | cytosol | 3.6.1.8 | WP_030147590.1 or WP_030149487.1 or WP_081864007.1 | -
NTPP6: Nucleoside triphosphate pyrophosphorylase (atp) | ATP + H2O → AMP + H+ + Diphosphate | cytosol | 3.6.1.8 | WP_081864007.1 | -
NTPTP2: Nucleoside triphosphate tripolyhydrolase | GTP + H2O → Guanosine + Inorganic triphosphate | cytosol | - | WP_030143653.1 | -
RNDR1: Ribonucleoside-diphosphate reductase (ADP) | ADP + Reduced thioredoxin → DADP + H2O + Oxidized thioredoxin | cytosol | 1.17.4.1 | WP_081869607.1 | -
DADK: Deoxyadenylate kinase | ATP + DAMP ⇌ ADP + DADP | cytosol | 2.7.4.3 | WP_030147612.1 | -
NDPK8: Nucleoside-diphosphate kinase (ATP:dADP) | ATP + DADP ⇌ ADP + DATP | cytosol | 2.7.4.6 | WP_030143793.1 | -
NTPP5: Nucleoside triphosphate pyrophosphorylase (datp) | DATP + H2O → DAMP + H+ + Diphosphate | cytosol | 3.6.1.19 | WP_081864007.1 | -
RNDR2: Ribonucleoside-diphosphate reductase (GDP) | GDP + Reduced thioredoxin → DGDP + H2O + Oxidized thioredoxin | cytosol | 1.17.4.1 | WP_081869607.1 or (WP_030148332.1 and WP_081863904.1) | -
DGK1: Deoxyguanylate kinase (dGMP:ATP) | ATP + DGMP ⇌ ADP + DGDP | cytosol | 2.7.4.8 | WP_030143477.1 | -
NDPK5: Nucleoside-diphosphate kinase (ATP:dGDP) | ATP + DGDP ⇌ ADP + DGTP | cytosol | 2.7.4.6 | WP_030143793.1 | -
NTPP1: Nucleoside triphosphate pyrophosphorylase (dgtp) | DGTP + H2O → DGMP + H+ + Diphosphate | cytosol | 3.6.1.19 | WP_030147590.1 or WP_030149487.1 or WP_081864007.1 | -
NTPTP1: Nucleoside triphosphate tripolyhydrolase | DGTP + H2O → Deoxyguanosine + Inorganic triphosphate | cytosol | 3.1.5.1 | WP_030143653.1 | -
RNDR4: Ribonucleoside-diphosphate reductase (UDP) | Reduced thioredoxin + UDP → DUDP + H2O + Oxidized thioredoxin | cytosol | 1.17.4.1 | WP_081869607.1 | -
TMDK1: Thymidine kinase (ATP:thymidine) | ATP + Thymidine → ADP + DTMP + H+ | cytosol | 2.7.1.21 | WP_030149461.1 | -
DTMPK: DTMP kinase | ATP + DTMP ⇌ ADP + DTDP | cytosol | 2.7.4.9 | WP_030149445.1 | -
NDPK4: Nucleoside-diphosphate kinase (ATP:dTDP) | ATP + DTDP ⇌ ADP + DTTP | cytosol | 2.7.4.6 | WP_030143793.1 | -
NTPP7: Nucleoside triphosphate pyrophosphorylase (dttp) | DTTP + H2O → DTMP + H+ + Diphosphate | cytosol | 3.6.1.19 | WP_081864007.1 | -
XTSNH: Xanthosine hydrolase | H2O + Xanthosine → D-Ribose + Xanthine | cytosol | 3.2.2.1 | WP_030148569.1 | -